(S)-allantoin degradation in Setaria italica

Class: Nitrogen metabolism. Proteins placed by automatic annotation (unreviewed entries).

Sub-pathway: allantoate from (S)-allantoin
Step 1 of 1: allantoinase (EC 3.5.2.5). Genes: SETIT_021817mg (K3Z5J9)
  (S)-allantoin + H2O = allantoate + H(+) [RHEA:17029]
